A KEGG organism pathway
Organism: Chiloscyllium plagiosum (whitespotted bambooshark) (Eukaryotes > Animals > other Vertebrates > Cartilaginous fishes)
Genes are placed on KEGG's reference pathway by orthology. The organism may not use every step.

Interactions and regulation (reference wiring, genes placed by orthology)
* Key: -> activation, -| inhibition, => induced expression, =| repressed expression, --- binding, -+- dissociation, ..> indirect effect, -/- lost interaction, ... state change.
* The complex of atrip + atr phosphorylates fancm, fanca, fancg and fanci
* fancm --- cenps/cenpx
* the complex of usp1 + wdr48a -| fancl
* telo2 -> atr
* The complex of fancm + fancg + fancl + faap100 + fanca + fancb + ube2t + cenps/cenpx + hes4/hes1 + fance + fancf ubiquitinates fanci and fancd2
* fancd2 -> brca2; fan1
* brca2 -> rad51
* fan1 -> the complex of mlh1 + pms2
* the complex of blm + rmi1 + rmi2 + top3a/top3b --- fancm; rpa1/rpa3
* brip1 --- the complex of palb2 + brca2
* brip1 -> the complex of mlh1 + pms2
* the complex of palb2 + brca2 -> rad51c

Genes
* rev3l (122548455): DNA polymerase zeta catalytic subunit isoform X1 [K02350; EC 2.7.7.7]
* top3a (122560696): DNA topoisomerase 3-alpha isoform X1 [K03165; EC 5.6.2.1]
* top3b (122562832): DNA topoisomerase 3-beta-1 [K03165; EC 5.6.2.1]
* poli (122565268): DNA polymerase iota isoform X1 [K03510; EC 2.7.7.7]
* rev1 (122550635): DNA repair protein REV1 isoform X1 [K03515; EC 2.7.7.-]
* rad51 (122553845): DNA repair protein RAD51 homolog 1 [K04482]
* hes4 (122540148): hairy-related 9 isoform X1 [K06054]
* hes1 (122556308): hairy-related 6 [K06054]
* atr (122556218): serine/threonine-protein kinase ATR [K06640; EC 2.7.11.1]
* rpa1 (122563922): replication protein A 70 kDa DNA-binding subunit [K07466]
* mlh1 (122549293): DNA mismatch repair protein Mlh1 [K08734]
* brca2 (122551063): breast cancer type 2 susceptibility protein [K08775]
* slx4 (122560621): structure-specific endonuclease subunit SLX4 isoform X1 [K10484]
* fancl (122552888): E3 ubiquitin-protein ligase FANCL isoform X1 [K10606; EC 2.3.2.27]
* rpa3 (122549812): replication protein A 14 kDa subunit [K10740]
* ercc4 (122560887): DNA repair endonuclease XPF isoform X1 [K10848; EC 3.1.-.-]
* pms2 (122560589): mismatch repair endonuclease PMS2 isoform X1 [K10858]
* rad51c (122563914): DNA repair protein RAD51 homolog 3 isoform X1 [K10870]
* eme1 (122562076): crossover junction endonuclease EME1 [K10882; EC 3.1.22.-]
* eme2 (122560452): crossover junction endonuclease EME1-like [K10883]
* fanca (122558337): Fanconi anemia group A protein-like isoform X1 [K10888]
* fancb (122555001): Fanconi anemia group B protein [K10889]
* fancd2 (122558840): Fanconi anemia group D2 protein [K10891]
* fance (122563255): Fanconi anemia group E protein isoform X1 [K10892]
* fancf (122557633): Fanconi anemia group F protein [K10893]
* fancg (122548900): Fanconi anemia group G protein isoform X1 [K10894]
* fanci (122540939): Fanconi anemia group I protein isoform X1 [K10895]
* fancm (122553493): Fanconi anemia group M protein isoform X1 [K10896]
* palb2 (122560726): partner and localizer of BRCA2 isoform X1 [K10897]
* blm (122540880): Bloom syndrome protein homolog isoform X1 [K10901; EC 5.6.2.4]
* atrip (122558923): ATR-interacting protein isoform X1 [K10905]
* rmi1 (122547206): recQ-mediated genome instability protein 1 [K10990]
* faap100 (122562168): Fanconi anemia core complex-associated protein 100 isoform X1 [K10993]
* telo2 (122560640): telomere length regulation protein TEL2 homolog isoform X1 [K11137]
* cenps (122540444): centromere protein S [K11511]
* usp1 (122554440): ubiquitin carboxyl-terminal hydrolase 1 isoform X1 [K11832; EC 3.4.19.12]
* ube2t (122563225): ubiquitin-conjugating enzyme E2 T [K13960; EC 2.3.2.23]
* cenpx (122562245): centromere protein X [K15360]
* wdr48a (122550138): WD repeat-containing protein 48 isoform X1 [K15361]
* brip1 (122563895): Fanconi anemia group J protein isoform X1 [K15362; EC 5.6.2.3]
* fan1 (122542512): fanconi-associated nuclease 1 isoform X1 [K15363; EC 3.1.21.-, 3.1.4.1]
* rmi2 (122560404): recQ-mediated genome instability protein 2 [K15365]
* poln (122556926): DNA polymerase nu [K16618; EC 2.7.7.7]

Name of this pathway: Fanconi anemia pathway - Chiloscyllium plagiosum (whitespotted bambooshark)
KEGG pathway cpla03460
Class: Genetic Information Processing > Replication and repair
